One subsystem of EMBL GEMs Bacillus abyssalis DSM 25875, a genome-scale metabolic model of Bacillus abyssalis DSM 25875: 20 reactions and 14 genes.
The model file names no subsystems; reactions are grouped by the subsystem or pathway that their identifiers have in BiGG, VMH, KEGG or MetaCyc, so a group may be only a fragment of its pathway.

reaction | equation | compartment | EC | gene rule | PMID
1 2 dihydroxy 3 keto 5 methylthiopentene dioxygenase  2 keto 4 methylthiobutyrate | O2 + 1 2 dihydroxy 3 keto 5 methylthiopentene => Formate + 2-keto-4-methylthiobutyrate | cytosol | - | WP_078409213.1 | -
Homoserine O trans acetylase | Acetyl-CoA + L-Homoserine <=> CoA + O Acetyl L homoserine | cytosol | 2.3.1.31 | WP_078409660.1 | -
O acetylhomoserine  thiol  lyase | Hydrogen sulfide + O Acetyl L homoserine => Acetate + H+ + L-Homocysteine | cytosol | 2.5.1.49 | WP_078409390.1 | -
Homocysteine S-methyltransferase | S-Adenosyl-L-methionine + L-Homocysteine => S-Adenosyl-L-homocysteine + H+ + L-Methionine | cytosol | 2.1.1.10 | WP_078412455.1 | -
S-adenosylhomocysteine nucleosidase | S-Adenosyl-L-homocysteine + H2O => Adenine + S-Ribosyl-L-homocysteine | cytosol | 3.2.2.9 | WP_078413853.1 | -
S-ribosylhomocysteine cleavage enzyme | S-Ribosyl-L-homocysteine => 4,5-dihydroxy-2,3-pentanedione + L-Homocysteine | cytosol | 4.4.1.21 | WP_028395257.1 | -
4,5-dihydroxy-2,3-pentanedione cyclization (spontaneous) | 4,5-dihydroxy-2,3-pentanedione => H2O + 4-hydroxy-5-methyl-3(2H)-furanone | cytosol | - | none (spontaneous) | -
Homocysteine Methyltransferase | L-Homocysteine + S-Methyl-L-methionine => H+ + 2 L-Methionine | cytosol | 2.1.1.10 | WP_078412455.1 | -
Methionine adenosyltransferase | ATP + H2O + L-Methionine => S-Adenosyl-L-methionine + Phosphate + Diphosphate | cytosol | 2.5.1.6 | WP_078414098.1 | -
Methionine g lyase | H2O + L-Methionine => 2-Oxobutanoate + Ammonium + Methanethiol | cytosol | 4.4.1.11 | WP_078408399.1 | -
Methionine synthase | 5-Methyltetrahydrofolate + L-Homocysteine => H+ + L-Methionine + 5,6,7,8-Tetrahydrofolate | cytosol | 2.1.1.13 | WP_078409273.1 or WP_078411077.1 | -
METS | 5-Methyltetrahydrofolate + L-Homocysteine => L-Methionine + 5,6,7,8-Tetrahydrofolate | cytosol | 2.1.1.13 | WP_078409273.1 | -
Metb1 | L-Cysteine + O Acetyl L homoserine => Acetate + L-Cystathionine + H+ | cytosol | 2.5.1.48 | WP_078409390.1 | -
Cystathionine g lyase | L-Cystathionine + H2O => 2-Oxobutanoate + L-Cysteine + Ammonium | cytosol | 4.4.1.1 | WP_078409390.1 or WP_078412470.1 | -
O-succinylhomoserine lyase (L-cysteine) | L-Cysteine + O-Succinyl-L-homoserine => L-Cystathionine + H+ + Succinate | cytosol | 2.5.1.48 | WP_078409390.1 or WP_078412470.1 | -
Cystathionine b-lyase | L-Cystathionine + H2O => L-Homocysteine + Ammonium + Pyruvate | cytosol | 4.4.1.8 | WP_078409390.1 or WP_078409391.1 or WP_078411170.1 or WP_078414166.1 | -
Homoserine O-succinyltransferase | L-Homoserine + Succinyl-CoA => CoA + O-Succinyl-L-homoserine | cytosol | 2.3.1.46 | WP_078409660.1 | -
O succinylhomoserine lyase  H2S | Hydrogen sulfide + O-Succinyl-L-homoserine => L-Homocysteine + Succinate | cytosol | 2.5.1.-, 2.5.1.48 | WP_078409390.1 | -
O-succinylhomoserine lyase (H2S) | Hydrogen sulfide + O-Succinyl-L-homoserine => H+ + L-Homocysteine + Succinate | cytosol | 2.5.1.48 | WP_078409390.1 or WP_078412470.1 | -
O succinylhomoserine lyase  elimination   reversible | H2O + O-Succinyl-L-homoserine => 2-Oxobutanoate + H+ + Ammonium + Succinate | cytosol | 4.2.99.9 | WP_078409390.1 or WP_078412470.1 | -

Genes: WP_078413853.1, WP_078409390.1, WP_078412470.1, WP_078409391.1, WP_078411170.1, WP_078414166.1, WP_078409213.1, WP_078412455.1, WP_078409660.1, WP_078414098.1, WP_078408399.1, WP_078409273.1, WP_078411077.1, WP_028395257.1

Subsystem: Methionine Metabolism